L-serine biosynthesis in Methylomonas koyamae

Class: Amino-acid biosynthesis. Proteins placed by automatic annotation (unreviewed entries).

Sub-pathway: L-serine from 3-phospho-D-glycerate
Step 1 of 3: phosphoglycerate dehydrogenase (EC 1.1.1.95); 2-oxoglutarate reductase (EC 1.1.1.399). Genes: A1355_11200 (A0A177NBP2)
  (2R)-3-phosphoglycerate + NAD(+) = 3-phosphooxypyruvate + NADH + H(+) [RHEA:12641]
  (R)-2-hydroxyglutarate + NAD(+) = 2-oxoglutarate + NADH + H(+) [RHEA:49612]
Step 2 of 3: phosphoserine transaminase (EC 2.6.1.52). Genes: serC (A1355_03455, A0A177NRT5)
  O-phospho-L-serine + 2-oxoglutarate = 3-phosphooxypyruvate + L-glutamate [RHEA:14329]
  4-(phosphooxy)-L-threonine + 2-oxoglutarate = (R)-3-hydroxy-2-oxo-4-phosphooxybutanoate + L-glutamate [RHEA:16573]
